Araha.30886s0003 targets
Arabidopsis halleri, PlantRegMap

Method: promoter scan with the factor's binding motif, no further support

Genes with the motif in their promoter (309):
Araha.0018s0029, Araha.0173s0006, Araha.0368s0013, Araha.0374s0005, Araha.0386s0002, Araha.0408s0005, Araha.0420s0003, Araha.0425s0016, Araha.0490s0003, Araha.0503s0005, Araha.0569s0004, Araha.0602s0013, Araha.0632s0013, Araha.0746s0007, Araha.0764s0010, Araha.0863s0012, Araha.0881s0011, Araha.0971s0009, Araha.10043s0002, Araha.10071s0001, Araha.10136s0005, Araha.10230s0008, Araha.10246s0004, Araha.10415s0003, Araha.10683s0005,
Araha.10723s0001, Araha.10772s0007, Araha.10772s0008, Araha.10867s0001, Araha.11010s0007, Araha.11074s0001, Araha.11355s0002, Araha.11372s0002, Araha.1138s0005, Araha.1138s0006, Araha.11492s0002, Araha.11584s0001, Araha.1159s0009, Araha.11713s0001, Araha.11756s0359, Araha.12397s0021, Araha.12544s0005, Araha.1261s0008, Araha.12686s0001, Araha.12691s0004, Araha.1272s0013, Araha.12732s0016, Araha.1276s0002, Araha.12776s0004, Araha.1277s0008,
Araha.12834s0002, Araha.12834s0003, Araha.12970s0004, Araha.12988s0014, Araha.1304s0009, Araha.1304s0010, Araha.13184s0003, Araha.13488s0001, Araha.1389s0001, Araha.13920s0015, Araha.13948s0003, Araha.1407s0025, Araha.1407s0032, Araha.1407s0035, Araha.1407s0036, Araha.14221s0001, Araha.14227s0011, Araha.1435s0006, Araha.14366s0007, Araha.14376s0008, Araha.14524s0008, Araha.14871s0002, Araha.14911s0003, Araha.15034s0001, Araha.15091s0004,
Araha.15395s0001, Araha.15627s0016, Araha.15784s0001, Araha.1615s0003, Araha.1635s0008, Araha.16445s0005, Araha.1654s0002, Araha.1657s0017, Araha.16626s0001, Araha.16626s0002, Araha.16688s0007, Araha.16703s0001, Araha.17006s0011, Araha.17083s0005, Araha.17420s0006, Araha.17461s0010, Araha.17470s0003, Araha.17470s0004, Araha.17785s0001, Araha.18319s0003, Araha.18319s0004, Araha.18361s0001, Araha.18435s0001, Araha.18444s0001, Araha.18479s0017,
Araha.18696s0007, Araha.18845s0001, Araha.1895s0001, Araha.19066s0002, Araha.1906s0011, Araha.19350s0011, Araha.19449s0005, Araha.1947s0007, Araha.19506s0001, Araha.2017s0005, Araha.20405s0006, Araha.20565s0005, Araha.21581s0002, Araha.21679s0010, Araha.21828s0001, Araha.21908s0006, Araha.2193s0003, Araha.22000s0004, Araha.22085s0005, Araha.2224s0002, Araha.22287s0007, Araha.22879s0001, Araha.2296s0008, Araha.23607s0002, Araha.23607s0003,
Araha.23880s0001, Araha.2389s0011, Araha.24038s0001, Araha.24071s0004, Araha.24071s0005, Araha.24127s0001, Araha.2449s0002, Araha.24789s0008, Araha.2490s0016, Araha.2490s0017, Araha.2519s0002, Araha.25299s0009, Araha.25362s0001, Araha.2541s0012, Araha.2541s0013, Araha.25676s0014, Araha.2584s0009, Araha.2597s0018, Araha.26183s0001, Araha.2637s0023, Araha.2717s0007, Araha.27186s0001, Araha.27578s0001, Araha.27996s0004, Araha.27996s0005,
Araha.2817s0002, Araha.2822s0003, Araha.2878s0018, Araha.28819s0002, Araha.29128s0004, Araha.29128s0005, Araha.29780s0001, Araha.30022s0002, Araha.30022s0003, Araha.3034s0028, Araha.30517s0001, Araha.30813s0001, Araha.30867s0004, Araha.3105s0004, Araha.3105s0047, Araha.31136s0005, Araha.31765s0001, Araha.3179s0010, Araha.31973s0002, Araha.3199s0021, Araha.3226s0002, Araha.3282s0008, Araha.3287s0016, Araha.3287s0017, Araha.33392s0004,
Araha.3362s0032, Araha.33728s0002, Araha.3405s0003, Araha.3425s0002, Araha.34381s0001, Araha.34499s0001, Araha.3451s0014, Araha.34620s0001, Araha.3499s0005, Araha.35000s0001, Araha.3515s0001, Araha.35362s0002, Araha.35975s0004, Araha.36079s0001, Araha.36079s0003, Araha.36352s0004, Araha.36759s0001, Araha.37005s0001, Araha.37102s0001, Araha.37122s0001, Araha.37254s0001, Araha.3727s0002, Araha.37462s0002, Araha.3772s0001, Araha.37877s0001,
Araha.38299s0002, Araha.3835s0001, Araha.3842s0004, Araha.38650s0008, Araha.3868s0013, Araha.3869s0003, Araha.39649s0001, Araha.4041s0001, Araha.40563s0001, Araha.40655s0001, Araha.41031s0001, Araha.42325s0002, Araha.4235s0003, Araha.4249s0002, Araha.4249s0015, Araha.4249s0018, Araha.42531s0001, Araha.4260s0002, Araha.4285s0006, Araha.43003s0003, Araha.43826s0001, Araha.43826s0002, Araha.43842s0001, Araha.43982s0002, Araha.4425s0008,
Araha.4507s0006, Araha.45621s0001, Araha.46613s0001, Araha.4685s0005, Araha.4706s0028, Araha.4706s0029, Araha.4747s0016, Araha.47829s0001, Araha.4802s0004, Araha.48111s0001, Araha.4830s0002, Araha.48377s0001, Araha.4866s0001, Araha.4881s0013, Araha.5002s0003, Araha.5052s0006, Araha.50740s0001, Araha.50900s0001, Araha.5150s0008, Araha.52433s0002, Araha.53526s0001, Araha.5509s0003, Araha.55507s0002, Araha.5597s0010, Araha.5667s0005,
Araha.5702s0001, Araha.57279s0001, Araha.57301s0001, Araha.5785s0005, Araha.5856s0002, Araha.59277s0002, Araha.5953s0004, Araha.6040s0005, Araha.6051s0002, Araha.6174s0018, Araha.6174s0021, Araha.6317s0001, Araha.6410s0001, Araha.6581s0002, Araha.6605s0007, Araha.66529s0001, Araha.6655s0001, Araha.66739s0003, Araha.66827s0001, Araha.6729s0005, Araha.6780s0001, Araha.6793s0002, Araha.6793s0003, Araha.67978s0002, Araha.67978s0003,
Araha.6824s0007, Araha.6837s0002, Araha.6837s0004, Araha.7100s0008, Araha.7109s0005, Araha.7223s0007, Araha.7395s0007, Araha.7517s0009, Araha.7562s0014, Araha.7683s0002, Araha.7834s0008, Araha.7837s0008, Araha.7876s0001, Araha.7900s0004, Araha.8200s0005, Araha.8413s0004, Araha.8488s0008, Araha.8490s0005, Araha.8600s0002, Araha.8636s0003, Araha.8674s0005, Araha.8689s0016, Araha.8789s0003, Araha.8818s0007, Araha.9059s0006,
Araha.9118s0006, Araha.9140s0003, Araha.9140s0004, Araha.9346s0001, Araha.9544s0006, Araha.9614s0006, Araha.9823s0001, Araha.9875s0001, Araha.9960s0002
